Organism: Miscanthus sinensis
Source: MapMan bin assignment (PLAZA 5.0)

Genes assigned to this bin (2):
- MisinT517800
- Misin01G279700

MapMan bin: Protein modification > phosphorylation > protein kinase (CDC7)
Identifier: 18.4.10
Parent bin: Protein modification > phosphorylation
